Transport, Outer Membrane Porin in Caulobacter vibrioides T5M6
Subsystem of EMBL GEMs Caulobacter vibrioides T5M6, a genome-scale metabolic model of Caulobacter vibrioides T5M6. It holds 92 reactions and 6 genes.
The model file names no subsystems; reactions are grouped by the subsystem or pathway that their identifiers have in BiGG, VMH, KEGG or MetaCyc, so a group may be only a fragment of its pathway.

reaction | equation | compartment | EC | gene rule | PMID
D Glycerate 2 phosphate transport via diffusion extracellular to periplasm | D-Glycerate 2-phosphate [extracellular space] <-> D-Glycerate 2-phosphate [periplasm] | several | - | WP_058348283.1 | -
3 hydroxyphenylacetic acid transport via diffusion extracellular to periplasm | 3 Hydroxyphenylacetic acid [extracellular space] <-> 3 Hydroxyphenylacetic acid [periplasm] | several | - | WP_058346862.1 or WP_058348283.1 | -
3 Phospho D glycerate transport via diffusion extracellular to periplasm | 3-Phospho-D-glycerate [extracellular space] <-> 3-Phospho-D-glycerate [periplasm] | several | - | WP_058348283.1 | -
5-Dehydro-D-gluconate transport via diffusion (extracellular to periplasm) | 5-Dehydro-D-gluconate [extracellular space] <-> 5-Dehydro-D-gluconate [periplasm] | several | - | - | -
N-Acetyl-D-glucosamine transport via diffusion (extracellular to periplasm) | N-Acetyl-D-glucosamine [extracellular space] <-> N-Acetyl-D-glucosamine [periplasm] | several | - | - | -
Cisaconitat transport via diffusion extracellular to periplasm | Cis-Aconitate [extracellular space] <-> Cis-Aconitate [periplasm] | several | - | WP_058348283.1 | -
Acetate transport via diffusion (extracellular to periplasm) | Acetate [extracellular space] <-> Acetate [periplasm] | several | - | WP_058347647.1 | -
Adenine transport via diffusion (extracellular to periplasm) | Adenine [extracellular space] <-> Adenine [periplasm] | several | - | - | -
Alpha-ketoglutarate transport via diffusion (extracellular to periplasm) | 2-Oxoglutarate [extracellular space] <-> 2-Oxoglutarate [periplasm] | several | - | - | -
GlcNAc-anhMurNAc transport via diffusion (extracellular to periplasm) | N-Acetyl-D-glucosamine(anhydrous)N-Acetylmuramic acid [extracellular space] <-> N-Acetyl-D-glucosamine(anhydrous)N-Acetylmuramic acid [periplasm] | several | - | - | -
L-arabinose transport via diffusion (extracellular to periplasm) | L-Arabinose [extracellular space] <-> L-Arabinose [periplasm] | several | - | - | -
L-arginine transport via diffusion (extracellular to periplasm) | L-Arginine [extracellular space] <-> L-Arginine [periplasm] | several | - | - | -
Arsenite transport via diffusion (extracellular to periplasm) | Arsenite [extracellular space] <-> Arsenite [periplasm] | several | - | - | -
L-aspartate transport via diffusion (extracellular to periplasm) | L-Aspartate [extracellular space] <-> L-Aspartate [periplasm] | several | - | - | -
Butanesulfonate transport via diffusion (extracellular to periplasm) | Butanesulfonate [extracellular space] <-> Butanesulfonate [periplasm] | several | - | WP_058347647.1 | -
Butyrate transport via diffusion (extracellular to periplasm) | Butyrate (n-C4:0) [extracellular space] <-> Butyrate (n-C4:0) [periplasm] | several | - | WP_058347647.1 | -
Calcium (Ca+2) transport via diffusion (extracellular to periplasm) | Calcium [extracellular space] <-> Calcium [periplasm] | several | 3.6.3.8 | WP_058347647.1 | -
Cadmium (Cd+2) transport via diffusion (extracellular to periplasm) | Cadmium [extracellular space] <-> Cadmium [periplasm] | several | - | WP_058347647.1 | -
Cellobiose transport transport via diffusion extracellular to periplasm | Cellobiose [extracellular space] <-> Cellobiose [periplasm] | several | - | WP_058346862.1 or WP_058348283.1 | -
Cellobiose transport via permease | Cellobiose [periplasm] -> Cellobiose [cytosol] | several | - | - | -
Chloride (Cl-1) transport via diffusion (extracellular to periplasm) | Chloride [extracellular space] <-> Chloride [periplasm] | several | - | WP_058347647.1 | -
CO2 transport via diffusion (extracellular to periplasm) | CO2 [extracellular space] <-> CO2 [periplasm] | several | - | WP_058347647.1 | -
Cobalt (Co+2) transport via diffusion (extracellular to periplasm) | Co2+ [extracellular space] <-> Co2+ [periplasm] | several | - | WP_058347647.1 | -
Copper (Cu+2) transport via diffusion (extracellular to periplasm) | Cu2+ [extracellular space] <-> Cu2+ [periplasm] | several | - | WP_058347647.1 | -
Copper (Cu+1) transport via diffusion (extracellular to periplasm) | Cu+ [extracellular space] <-> Cu+ [periplasm] | several | - | WP_058347647.1 | -
D-Alanine transport via diffusion (extracellular to periplasm) | D-Alanine [extracellular space] <-> D-Alanine [periplasm] | several | - | - | -
D-arabinose transport via diffusion (extracellular to periplasm) | D Arabinose [extracellular space] <-> D Arabinose [periplasm] | several | - | WP_058346862.1 or WP_058348283.1 | -
Decanoate transport via diffusion (extracellular to periplasm) | Decanoate (n-C10:0) [extracellular space] <-> Decanoate (n-C10:0) [periplasm] | several | - | - | -
Deoxyribose transport via diffusion extracellular to periplasm | Deoxyribose [extracellular space] <-> Deoxyribose [periplasm] | several | - | WP_058348283.1 | -
Ethanolamine transport via diffusion (extracellular) | Ethanolamine [extracellular space] <-> Ethanolamine [periplasm] | several | - | - | -
Ethanesulfonate transport via diffusion (extracellular to periplasm) | Ethanesulfonate [extracellular space] <-> Ethanesulfonate [periplasm] | several | - | WP_058347647.1 | -
Ethanol transport via diffusion (extracellular to periplasm) | Ethanol [extracellular space] <-> Ethanol [periplasm] | several | - | WP_058347647.1 | -
Iron (II) transport via diffusion (extracellular to periplasm) | Fe2+ [extracellular space] <-> Fe2+ [periplasm] | several | - | WP_058347647.1 | -
Iron (III) transport via diffusion (extracellular to periplasm) | Fe3+ [extracellular space] <-> Fe3+ [periplasm] | several | - | WP_058347647.1 | -
Formamide transport via diffusion extracellular to periplasm | Formamide [extracellular space] <-> Formamide [periplasm] | several | - | WP_058348283.1 | -
Formate transport via diffusion (extracellular to periplasm) | Formate [extracellular space] <-> Formate [periplasm] | several | - | WP_058347647.1 | -
L-fucose transport via diffusion (extracellular to periplasm) | L-Fucose [extracellular space] <-> L-Fucose [periplasm] | several | - | - | -
Fumarate transport via diffusion (extracellular to periplasm) | Fumarate [extracellular space] <-> Fumarate [periplasm] | several | - | - | -
Glycero-3-phosphocholine transport via diffusion (extracellular to periplasm) | Sn-Glycero-3-phosphocholine [extracellular space] <-> Sn-Glycero-3-phosphocholine [periplasm] | several | - | - | -
Glycero-3-phosphoethanolamine transport via diffusion (extracellular to periplasm) | Sn-Glycero-3-phosphoethanolamine [extracellular space] <-> Sn-Glycero-3-phosphoethanolamine [periplasm] | several | - | - | -
L-galactonate transport via diffusion (extracellular to periplasm) | L-Galactonate [extracellular space] <-> L-Galactonate [periplasm] | several | - | - | -
D-galactarte transport via diffusion (extracellular to periplasm) | D-Galactarate [extracellular space] <-> D-Galactarate [periplasm] | several | - | - | -
D-galacturonate transport via diffusion (extracellular to periplasm) | D-Galacturonate [extracellular space] <-> D-Galacturonate [periplasm] | several | - | WP_058347647.1 | -
D-glucarate transport via diffusion (extracellular to periplasm) | D-Glucarate [extracellular space] <-> D-Glucarate [periplasm] | several | - | - | -
D-glucuronat transport via diffusion (extracellular to periplasm) | D-Glucuronate [extracellular space] <-> D-Glucuronate [periplasm] | several | - | WP_058347647.1 | -
Glycerol-3-phosphate transport via diffusion (extracellular to periplasm) | Glycerol 3-phosphate [extracellular space] <-> Glycerol 3-phosphate [periplasm] | several | - | - | -
D-glycerate transport via diffusion (extracellular to periplasm) | (R)-Glycerate [extracellular space] <-> (R)-Glycerate [periplasm] | several | - | - | -
Glycerol transport via diffusion (extracellular to periplasm) | Glycerol [extracellular space] <-> Glycerol [periplasm] | several | - | WP_058347647.1 | -
H2O transport via diffusion (extracellular to periplasm) | H2O [extracellular space] <-> H2O [periplasm] | several | - | WP_058347647.1 or WP_058348200.1 or WP_058349286.1 (can also be spontaneous) | -
Hydrogen transport via diffusion (extracellular to periplasm) | H2 [extracellular space] <-> H2 [periplasm] | several | - | WP_058347647.1 | -
L-homoserine transport via diffusion (extracellular to periplasm) | L-Homoserine [extracellular space] <-> L-Homoserine [periplasm] | several | - | - | -
Proton transport via diffusion (extracellular to periplasm) | H+ [extracellular space] <-> H+ [periplasm] | several | - | WP_058347647.1 | -
Hypoxanthine transport via diffusion (extracellular to periplasm) | Hypoxanthine [extracellular space] <-> Hypoxanthine [periplasm] | several | - | WP_058347647.1 | -
Citrate transport via diffusion extracellular to periplasm | Isocitrate [extracellular space] <-> Isocitrate [periplasm] | several | - | WP_058348283.1 | -
L-idonate transport via diffusion (extracellular to periplasm) | L-Idonate [extracellular space] <-> L-Idonate [periplasm] | several | - | - | -
L-isoleucine transport via diffusion (extracellular to periplasm) | L-Isoleucine [extracellular space] <-> L-Isoleucine [periplasm] | several | - | WP_058347647.1 | -
Isethionate transport via diffusion (extracellular to periplasm) | Isethionic acid [extracellular space] <-> Isethionic acid [periplasm] | several | - | WP_058347647.1 | -
Potassium transport via diffusion (extracellular to periplasm) | Potassium [extracellular space] <-> Potassium [periplasm] | several | - | WP_058347647.1 | -
L-leucine transport via diffusion (extracellular to periplasm) | L-Leucine [extracellular space] <-> L-Leucine [periplasm] | several | - | WP_058347647.1 | -
L-lysine transport via diffusion (extracellular to periplasm) | L-Lysine [extracellular space] <-> L-Lysine [periplasm] | several | - | WP_058347647.1 | -
D-Malate transport via diffusion (extracellular to periplasm) | D-Malate [extracellular space] <-> D-Malate [periplasm] | several | - | - | -
Methanol transport via diffusion (extracellular to periplasm) | Methanol [extracellular space] <-> Methanol [periplasm] | several | - | WP_058347647.1 | -
Magnesium (Mg+2) transport via diffusion (extracellular to periplasm) | Magnesium [extracellular space] <-> Magnesium [periplasm] | several | - | WP_058347647.1 | -
Manganese (Mn+2) transport via diffusion (extracellular to periplasm) | Mn2+ [extracellular space] <-> Mn2+ [periplasm] | several | - | WP_058347647.1 | -
Molybdate transport via diffusion (extracellular to periplasm) | Molybdate [extracellular space] <-> Molybdate [periplasm] | several | - | WP_058347647.1 | -
Methanesulfonate transport via diffusion (extracellular to periplasm) | Methanesulfonate [extracellular space] <-> Methanesulfonate [periplasm] | several | - | WP_058347647.1 | -
Sodium transport via diffusion (extracellular to periplasm) | Sodium [extracellular space] <-> Sodium [periplasm] | several | - | WP_058347647.1 | -
Ammonia transport via diffusion (extracellular to periplasm) | Ammonium [extracellular space] <-> Ammonium [periplasm] | several | - | WP_058347647.1 (can also be spontaneous) | -
Nickel transport via diffusion (extracellular to periplasm) | Nickel [extracellular space] <-> Nickel [periplasm] | several | - | WP_058347647.1 | -
Nitrite transport via diffusion (extracellular to periplasm) | Nitrite [extracellular space] <-> Nitrite [periplasm] | several | - | WP_058347647.1 | -
Nitrate transport via diffusion (extracellular to periplasm) | Nitrate [extracellular space] <-> Nitrate [periplasm] | several | - | WP_058347647.1 | -
Oxaloacetate transport via diffusion extracellular to periplasm | Oxaloacetate [extracellular space] <-> Oxaloacetate [periplasm] | several | 5.3.2.2 | WP_058348283.1 | -
Octanoate transport via diffusion (extracellular to periplasm) | Octanoate (n-C8:0) [extracellular space] <-> Octanoate (n-C8:0) [periplasm] | several | - | - | -
Orotate transport via diffusion (extracellular to periplasm) | Orotate [extracellular space] <-> Orotate [periplasm] | several | - | - | -
Phosphate transport via diffusion (extracellular to periplasm) | Phosphate [extracellular space] <-> Phosphate [periplasm] | several | - | WP_058347647.1 | -
Propionate transport via diffusion | Propionate (n-C3:0) [extracellular space] <-> Propionate (n-C3:0) [periplasm] | several | - | WP_058347647.1 | -
L-Prolinylglycine transport via diffusion (extracellular to periplasm) | L-Prolinylglycine [extracellular space] <-> L-Prolinylglycine [periplasm] | several | - | - | -
Pyruvate transport via diffusion (extracellular to periplasm) | Pyruvate [extracellular space] <-> Pyruvate [periplasm] | several | - | WP_058347647.1 | -
Raffinose transport transport via diffusion extracellular to periplasm | Raffinose [extracellular space] <-> Raffinose [periplasm] | several | - | WP_058346862.1 or WP_058348283.1 | -
Sulfite transport via diffusion (extracellular to periplasm) | Sulfite [extracellular space] <-> Sulfite [periplasm] | several | - | WP_058347647.1 | -
Sulfate transport via diffusion (extracellular to periplasm) | Sulfate [extracellular space] <-> Sulfate [periplasm] | several | - | WP_058347647.1 | -
Succinate transport via diffusion (extracellular to periplasm) | Succinate [extracellular space] <-> Succinate [periplasm] | several | - | - | -
Sucrose transport transport via diffusion (extracellular to periplasm) | Sucrose [extracellular space] <-> Sucrose [periplasm] | several | - | - | -
Sucrose transport via permease | Sucrose [periplasm] -> Sucrose [cytosol] | several | - | WP_058347479.1 | -
Sulfoaceate transport via diffusion (extracellular to periplasm) | Sulfoacetate [extracellular space] <-> Sulfoacetate [periplasm] | several | - | WP_058347647.1 | -
D-tartrate transport via diffusion (extracellular to periplasm) | D-tartrate [extracellular space] <-> D-tartrate [periplasm] | several | - | - | -
Taurine transport via diffusion (extracellular to periplasm) | Taurine [extracellular space] <-> Taurine [periplasm] | several | - | WP_058347647.1 | -
Tetrathionate transport via diffusion extracellular to periplasm | Tetrathionate [extracellular space] <-> Tetrathionate [periplasm] | several | - | WP_058348283.1 | -
Trehalose transport via diffusion (extracellular to periplasm) | Trehalose [extracellular space] <-> Trehalose [periplasm] | several | - | - | -
Thiosulfate transport via diffusion (extracellular to periplasm) | Thiosulfate [extracellular space] <-> Thiosulfate [periplasm] | several | - | WP_058347647.1 | -
L-valine transport via diffusion (extracellular to periplasm) | L-Valine [extracellular space] <-> L-Valine [periplasm] | several | - | WP_058347647.1 | -
Zinc (Zn+2) transport via diffusion (extracellular to periplasm) | Zinc [extracellular space] <-> Zinc [periplasm] | several | - | WP_058347647.1 | -

Genes: WP_058348283.1, WP_058346862.1, WP_058347647.1, WP_058348200.1, WP_058349286.1, WP_058347479.1